DNA replication in Paraperlucidibaca baekdonensis

Class: Genetic information processing. Proteins placed by automatic annotation (unreviewed entries).

Member: ribonucleoside-diphosphate reductase (EC 1.17.4.1). Genes: DFR26_1453 (A0A3E0H4B9)
  a 2'-deoxyribonucleoside 5'-diphosphate + [thioredoxin]-disulfide + H2O = a ribonucleoside 5'-diphosphate + [thioredoxin]-dithiol [RHEA:23252]
Other members. Genes: DFR26_1452 (A0A3E0H4B1)
